A KEGG organism pathway
Organism: Staphylococcus taiwanensis (Prokaryotes > Bacteria > Bacilli > Staphylococcus)
Projected from a reference pathway through KEGG orthologs, so not all of it need apply to this organism.

[Reaction sequence 1]
1) UMP <=> UDP. ATP + UMP <=> ADP + UDP (R00158, EC 2.7.4.22). Catalysed by uridylate kinase: HYI43_07680.
2) UDP <=> UTP. ATP + UDP <=> ADP + UTP (R00156, EC 2.7.4.6). Catalysed by nucleoside-diphosphate kinase: ndk (HYI43_06715).
3) UTP => CTP. ATP + UTP + Ammonia <=> ADP + Orthophosphate + CTP (R00571, EC 6.3.4.2). Catalysed by CTP synthase: HYI43_04315. Alternatively: ATP + UTP + L-Glutamine + H2O <=> ADP + Orthophosphate + CTP + L-Glutamate (R00573, EC 6.3.4.2). Catalysed by CTP synthase: HYI43_04315.
4) CTP <=> CDP. ATP + CDP <=> ADP + CTP (R00570, EC 2.7.4.6). Catalysed by nucleoside-diphosphate kinase: ndk.

[Reaction sequence 2]
1) ADP => dADP. dADP + Thioredoxin disulfide + H2O <=> Thioredoxin + ADP (R02017, EC 1.17.4.1). Catalysed by ribonucleoside-diphosphate reductase alpha chain: nrdE (HYI43_10010); ribonucleoside-diphosphate reductase beta chain: nrdF (HYI43_10005).
2) dADP => dATP. ATP + dADP <=> ADP + dATP (R01137, EC 2.7.4.6). Catalysed by nucleoside-diphosphate kinase: ndk.
3) New starting compound: GDP => dGDP. dGDP + Thioredoxin disulfide + H2O <=> GDP + Thioredoxin (R02019, EC 1.17.4.1). Catalysed by ribonucleoside-diphosphate reductase alpha chain: nrdE; ribonucleoside-diphosphate reductase beta chain: nrdF.
4) dGDP => dGTP. ATP + dGDP <=> ADP + dGTP (R01857, EC 2.7.4.6). Catalysed by nucleoside-diphosphate kinase: ndk.
5) New starting compound: CDP => dCDP. dCDP + Thioredoxin disulfide + H2O <=> Thioredoxin + CDP (R02024, EC 1.17.4.1). Catalysed by ribonucleoside-diphosphate reductase alpha chain: nrdE; ribonucleoside-diphosphate reductase beta chain: nrdF.
6) dCDP <=> dCTP. ATP + dCDP <=> ADP + dCTP (R02326, EC 2.7.4.6). Catalysed by nucleoside-diphosphate kinase: ndk.
7) New starting compound: UDP => dUDP. dUDP + Thioredoxin disulfide + H2O <=> Thioredoxin + UDP (R02018, EC 1.17.4.1). Catalysed by ribonucleoside-diphosphate reductase alpha chain: nrdE; ribonucleoside-diphosphate reductase beta chain: nrdF.
8) dUDP <=> dUTP. ATP + dUDP <=> ADP + dUTP (R02331, EC 2.7.4.6). Catalysed by nucleoside-diphosphate kinase: ndk.

[Reaction sequence 3]
1) L-Glutamine => Carbamoyl phosphate. 2 ATP + L-Glutamine + HCO3- + H2O <=> 2 ADP + Orthophosphate + L-Glutamate + Carbamoyl phosphate (R00575, EC 6.3.5.5). Catalysed by carbamoyl-phosphate synthase large subunit: carB (HYI43_07955); carbamoyl-phosphate synthase small subunit: carA (HYI43_07960).
2) Carbamoyl phosphate => N-Carbamoyl-L-aspartate. Carbamoyl phosphate + L-Aspartate <=> Orthophosphate + N-Carbamoyl-L-aspartate (R01397, EC 2.1.3.2). Catalysed by aspartate carbamoyltransferase catalytic subunit: HYI43_07970.
3) N-Carbamoyl-L-aspartate <=> (S)-Dihydroorotate. (S)-Dihydroorotate + H2O <=> N-Carbamoyl-L-aspartate (R01993, EC 3.5.2.3). Catalysed by dihydroorotase: HYI43_07965.
4) (S)-Dihydroorotate <=> Orotate. (S)-Dihydroorotate + Fumarate <=> Orotate + Succinate (R01867, EC 1.3.98.1). Catalysed by dihydroorotate dehydrogenase (fumarate): HYI43_02165.
5) Orotate + 5-Phospho-alpha-D-ribose 1-diphosphate <=> Orotidine 5'-phosphate. Orotidine 5'-phosphate + Diphosphate <=> Orotate + 5-Phospho-alpha-D-ribose 1-diphosphate (R01870, EC 2.4.2.10). Catalysed by orotate phosphoribosyltransferase: HYI43_07945.
6) Orotidine 5'-phosphate => UMP. Orotidine 5'-phosphate <=> UMP + CO2 (R00965, EC 4.1.1.23). Catalysed by orotidine-5'-phosphate decarboxylase: pyrF (HYI43_07950).

[Reaction sequence 4 (genes listed for only part of it)]
1) UDP => dUDP. Reaction R02018 (nrdE, nrdF), as in step 7 of reaction sequence 2.
2) dUDP <=> dUTP. Reaction R02331 (ndk), as in step 8 of reaction sequence 2.
3) dUTP => dUMP. Reaction R02100. No gene is listed for this step.
4) dUMP => dTMP. dUMP + 5,10-Methylenetetrahydrofolate <=> Dihydrofolate + dTMP (R02101, EC 2.1.1.45). Catalysed by thymidylate synthase: HYI43_06885.
5) dTMP => dTDP. ATP + dTMP <=> ADP + dTDP (R02094, EC 2.7.4.9). Catalysed by dTMP kinase: HYI43_11575.
6) dTDP <=> dTTP. ATP + dTDP <=> ADP + dTTP (R02093, EC 2.7.4.6). Catalysed by nucleoside-diphosphate kinase: ndk.

[Further reactions]
Uracil => UMP. UMP + Diphosphate <=> Uracil + 5-Phospho-alpha-D-ribose 1-diphosphate (R00966, EC 2.4.2.9). Catalysed by uracil phosphoribosyltransferase: upp (HYI43_04390); pyrimidine operon attenuation protein / uracil phosphoribosyltransferase: pyrR (HYI43_07980).
Uridine => UMP. ATP + Uridine <=> ADP + UMP (R00964, EC 2.7.1.48). Catalysed by uridine kinase: udk (HYI43_06075).
Uridine => UMP. UTP + Uridine <=> UDP + UMP (R00967). Catalysed by uridine kinase: udk.
Uridine => UMP. GTP + Uridine <=> GDP + UMP (R00968, EC 2.7.1.48). Catalysed by uridine kinase: udk.
Uridine => UMP. ITP + Uridine <=> IDP + UMP (R00970). Catalysed by uridine kinase: udk.
Uridine <=> Uracil. Uridine + Orthophosphate <=> Uracil + alpha-D-Ribose 1-phosphate (R01876, EC 2.4.2.2). Catalysed by pyrimidine-nucleoside phosphorylase: HYI43_04265.
Uridine => UMP. dGTP + Uridine <=> dGDP + UMP (R01880). Catalysed by uridine kinase: udk.
Uridine => UMP. dTTP + Uridine <=> dTDP + UMP (R02097). Catalysed by uridine kinase: udk.
Uridine => UMP. dCTP + Uridine <=> dCDP + UMP (R02327). Catalysed by uridine kinase: udk.
Uridine => UMP. dUTP + Uridine <=> dUDP + UMP (R02332). Catalysed by uridine kinase: udk.
dUMP => dUDP. ATP + dUMP <=> ADP + dUDP (R02098, EC 2.7.4.9). Catalysed by dTMP kinase: HYI43_11575.
Deoxyuridine => dUMP. ATP + Deoxyuridine <=> ADP + dUMP (R02099, EC 2.7.1.21). Catalysed by thymidine kinase: HYI43_04355.
Deoxyuridine <=> Uracil. Deoxyuridine + Orthophosphate <=> Uracil + 2-Deoxy-D-ribose 1-phosphate (R02484, EC 2.4.2.2). Catalysed by pyrimidine-nucleoside phosphorylase: HYI43_04265.
Thymidine => dTMP. ATP + Thymidine <=> ADP + dTMP (R01567, EC 2.7.1.21). Catalysed by thymidine kinase: HYI43_04355.
Thymidine <=> Thymine + 2-Deoxy-D-ribose 1-phosphate. Thymidine + Orthophosphate <=> Thymine + 2-Deoxy-D-ribose 1-phosphate (R01570, EC 2.4.2.2). Catalysed by pyrimidine-nucleoside phosphorylase: HYI43_04265.
Cytosine <=> Cytidine. Cytidine + Orthophosphate <=> Cytosine + alpha-D-Ribose 1-phosphate (R02296, EC 2.4.2.2). Catalysed by pyrimidine-nucleoside phosphorylase: HYI43_04265.
Cytidine => CMP. ATP + Cytidine <=> ADP + CMP (R00513, EC 2.7.1.48). Catalysed by uridine kinase: udk.
Cytidine => CMP. UTP + Cytidine <=> UDP + CMP (R00516). Catalysed by uridine kinase: udk.
CMP <=> CDP. ATP + CMP <=> ADP + CDP (R00512, EC 2.7.4.25). Catalysed by CMP/dCMP kinase: HYI43_06675.
dCMP => dUMP. dCMP + H2O <=> dUMP + Ammonia (R01663, EC 3.5.4.12). Catalysed by dCMP deaminase: HYI43_06165.
Deoxycytidine => dCMP. ATP + Deoxycytidine <=> ADP + dCMP (R01666, EC 2.7.1.74). Catalysed by deoxyadenosine/deoxycytidine kinase: HYI43_10945.
dCMP <=> dCDP. ATP + dCMP <=> ADP + dCDP (R01665, EC 2.7.4.25). Catalysed by CMP/dCMP kinase: HYI43_06675.
2'-Deoxy-5-hydroxymethylcytidine-5'-diphosphate => 2'-Deoxy-5-hydroxymethylcytidine-5'-triphosphate. 2'-Deoxy-5-hydroxymethylcytidine-5'-diphosphate + ATP <=> 2'-Deoxy-5-hydroxymethylcytidine-5'-triphosphate + ADP (R00139, EC 2.7.4.6). Catalysed by nucleoside-diphosphate kinase: ndk.
Deoxycytidine => Deoxyuridine. Deoxycytidine + H2O <=> Deoxyuridine + Ammonia (R02485, EC 3.5.4.5). Catalysed by cytidine deaminase: cdd (HYI43_06265).
Cytidine => CMP. GTP + Cytidine <=> GDP + CMP (R00517, EC 2.7.1.48). Catalysed by uridine kinase: udk.
Cytidine => CMP. dATP + Cytidine <=> dADP + CMP (R01548). Catalysed by uridine kinase: udk.
Cytidine => Uridine. Cytidine + H2O <=> Uridine + Ammonia (R01878, EC 3.5.4.5). Catalysed by cytidine deaminase: cdd.
Cytidine => CMP. dGTP + Cytidine <=> dGDP + CMP (R02091). Catalysed by uridine kinase: udk.
Cytidine => CMP. dCTP + Cytidine <=> dCDP + CMP (R02371). Catalysed by uridine kinase: udk.
Cytidine => CMP. dUTP + Cytidine <=> dUDP + CMP (R02372). Catalysed by uridine kinase: udk.
2',3'-Cyclic UMP => 3'-UMP. 2',3'-Cyclic UMP + H2O <=> 3'-UMP (R03538, EC 3.1.4.16). Catalysed by 2',3'-cyclic-nucleotide 2'-phosphodiesterase / 3'-nucleotidase: HYI43_01405; 2',3'-cyclic-nucleotide 2'-phosphodiesterase: HYI43_07530.
3'-UMP => Uridine. 3'-UMP + H2O <=> Uridine + Orthophosphate (R01877, EC 3.1.3.6). Catalysed by 2',3'-cyclic-nucleotide 2'-phosphodiesterase / 3'-nucleotidase: HYI43_01405.
2',3'-Cyclic CMP => 3'-CMP. 2',3'-Cyclic CMP + H2O <=> 3'-CMP (R03929, EC 3.1.4.16). Catalysed by 2',3'-cyclic-nucleotide 2'-phosphodiesterase / 3'-nucleotidase: HYI43_01405; 2',3'-cyclic-nucleotide 2'-phosphodiesterase: HYI43_07530.
3'-CMP => Cytidine. 3'-CMP + H2O <=> Cytidine + Orthophosphate (R02370, EC 3.1.3.6). Catalysed by 2',3'-cyclic-nucleotide 2'-phosphodiesterase / 3'-nucleotidase: HYI43_01405.

The pathway described above: Pyrimidine metabolism - Staphylococcus taiwanensis
KEGG pathway stas00240
Class: Metabolism > Nucleotide metabolism

[Modules complete in this genome]
Pyrimidine ribonucleotide biosynthesis, UMP => UDP/UTP,CDP/CTP (M00052)
Deoxyribonucleotide biosynthesis, ADP/GDP/CDP/UDP => dATP/dGTP/dCTP/dUTP (M00053)
